Organism: Methylotenera versatilis 301. Proteins placed by automatic annotation (unreviewed entries).

Sub-pathway: L-threonine from L-aspartate
Step 1 of 5: aspartate kinase (EC 2.7.2.4). Genes: M301_2188 (D7DL85)
  L-aspartate + ATP = 4-phospho-L-aspartate + ADP [RHEA:23776]
Step 2 of 5: aspartate-semialdehyde dehydrogenase (EC 1.2.1.11). Genes: asd (M301_1173, D7DHM2)
  L-aspartate 4-semialdehyde + phosphate + NADP(+) = 4-phospho-L-aspartate + NADPH + H(+) [RHEA:24284]
Step 4 of 5: homoserine kinase (EC 2.7.1.39). Genes: thrB (M301_0402, D7DM77)
  L-homoserine + ATP = O-phospho-L-homoserine + ADP + H(+) [RHEA:13985]
Step 5 of 5: threonine synthase (EC 4.2.3.1). Genes: M301_1101 (D7DQB4)
  O-phospho-L-homoserine + H2O = L-threonine + phosphate [RHEA:10840]

Not placed at a step:
Other members. Genes: M301_1100 (D7DQB3)

Pathway: L-threonine biosynthesis (amino-acid biosynthesis) in Methylotenera versatilis 301.
